CNTN1
Organism: Pan troglodytes

Ligands in cell-cell communication lists:
- CNTN2: listed by ConnectomeDB2025; inferred from the human pair; PMID 12139915
- L1CAM: listed by ConnectomeDB2025; inferred from the human pair; PMID 7595520
- NCAM1: listed by ConnectomeDB2025; inferred from the human pair; PMID 12139915
- PTPRZ1: listed by ConnectomeDB2025; inferred from the human pair; PMID 10103110, 20133774, 21969550, 7628014
- TNC: listed by ConnectomeDB2025; inferred from the human pair; PMID 10103110
- TNR: listed by ConnectomeDB2025; inferred from the human pair; PMID 16899820